MapMan bin: Phytohormone action > signalling peptides > NCRP (non-cysteine-rich-peptide) category > TDL-peptide activity > TDL-peptide receptor (EMS1/MSP1)
Species: Oropetium thomaeum
Database: MapMan bin assignment (PLAZA 5.0)
Identifier: 11.10.1.7.2
Parent bin: Phytohormone action > signalling peptides > NCRP (non-cysteine-rich-peptide) category > TDL-peptide activity

Genes assigned to this bin (1):
- Ot_Chr2_gn32704
